# Solute transport > carrier-mediated transport > fatty acid transporter (FAX)

Organism: Amborella trichopoda
Source: MapMan bin assignment (PLAZA 5.0)

Genes assigned to this bin (2):
- ATR0006G051
- ATR0752G132

Identifier: 24.2.21
Parent bin: Solute transport > carrier-mediated transport
